Sphingolipid metabolism in Larus smithsonianus

Class: Lipid metabolism. Proteins placed by automatic annotation (unreviewed entries).

Member: sphingomyelin phosphodiesterase (EC 3.1.4.12). Genes: Smpd3 (LARSMI_R01136, A0A852FYD3)
  a sphingomyelin + H2O = phosphocholine + an N-acylsphing-4-enine + H(+) [RHEA:19253]
  an N-(acyl)-sphingosylphosphocholine + H2O = an N-acyl-sphingoid base + phosphocholine + H(+) [RHEA:45300]
  1-hexadecanoyl-sn-glycero-3-phosphocholine + H2O = 1-hexadecanoyl-sn-glycerol + phosphocholine + H(+) [RHEA:41119]
  1-O-octadecyl-sn-glycero-3-phosphocholine + H2O = 1-O-octadecyl-sn-glycerol + phosphocholine + H(+) [RHEA:39923]
  a sphingosylphosphocholine + H2O = a sphingoid base + phosphocholine + H(+) [RHEA:45296]
  N-(hexadecanoyl)-sphing-4-enine-1-phosphocholine + H2O = N-hexadecanoylsphing-4-enine + phosphocholine + H(+) [RHEA:45644]
  N-(tetracosanoyl)-sphing-4-enine-1-phosphocholine + H2O = N-tetracosanoyl-sphing-4-enine + phosphocholine + H(+) [RHEA:45324]
  N-(15Z-tetracosenoyl)sphing-4-enine-1-phosphocholine + H2O = N-(15Z-tetracosenoyl)-sphing-4-enine + phosphocholine + H(+) [RHEA:45320]
Member: ceramidase (EC 3.5.1.23). Genes: Acer1 (LARSMI_R11630, A0A852GD05), Acer2 (LARSMI_R08188, A0A852GNP6), Acer3 (LARSMI_R13176, A0A852GSS8)
  an N-acylsphing-4-enine + H2O = sphing-4-enine + a fatty acid [RHEA:20856]
  N-(9Z-octadecenoyl)-sphing-4-enine + H2O = sphing-4-enine + (9Z)-octadecenoate [RHEA:41299]
  an N-acylsphinganine + H2O = sphinganine + a fatty acid [RHEA:33551]
Member. Genes: Cers2 (LARSMI_R05184, A0A852GIZ2), Cers5 (LARSMI_R02985, A0A852GQQ2), Cers4_1 (LARSMI_R00686, A0A852GTX5), Cers4_0 (LARSMI_R00685, A0A852GYF7), Cers3 (LARSMI_R12086, A0A852GZH3)
  sphinganine + octadecanoyl-CoA = N-(octadecanoyl)-sphinganine + CoA + H(+) [RHEA:36547]
Other members. Genes: Sptssa (LARSMI_R03636, A0A852G1U4), Sptssb_1 (LARSMI_R07649, A0A852GQL7), Sptssb_0 (LARSMI_R04882, A0A852GXG7)
